Organism: Pseudoduganella rivuli. Proteins placed by automatic annotation (unreviewed entries).

Sub-pathway: CO(2) and NH(3) from urea (urease route)
Step 1 of 1: urease (EC 3.5.1.5). Genes: ureB (GJ700_00180, A0A7X2LPE7), ureA (GJ700_00185, A0A7X2LQI5), ureC (GJ700_00175, A0A7X2LRU7)
  urea + 2 H2O + H(+) = hydrogencarbonate + 2 NH4(+) [RHEA:20557]

Pathway: urea degradation (nitrogen metabolism) in Pseudoduganella rivuli.
